TRNA-queuosine biosynthesis in Sporolactobacillus inulinus CASD

Class: tRNA modification. Proteins placed by automatic annotation (unreviewed entries).

Member: preQ1 synthase (EC 1.7.1.13). Genes: queF (SINU_06350, A0A0U1QQ24)
  7-aminomethyl-7-carbaguanine + 2 NADP(+) = 7-cyano-7-carbaguanine + 2 NADPH + 3 H(+) [RHEA:13409]
Member: tRNA-guanosine(34) preQ1 transglycosylase (EC 2.4.2.29). Genes: tgt (SINU_03250, A0A0U1QRV8)
  7-aminomethyl-7-carbaguanine + guanosine(34) in tRNA = 7-aminomethyl-7-carbaguanosine(34) in tRNA + guanine [RHEA:24104]
Member: S-adenosylmethionine:tRNA ribosyltransferase-isomerase (EC 2.4.99.17). Genes: queA (SINU_03245, A0A0U1QRH0)
  7-aminomethyl-7-carbaguanosine(34) in tRNA + S-adenosyl-L-methionine = epoxyqueuosine(34) in tRNA + adenine + L-methionine + 2 H(+) [RHEA:32155]
Member: epoxyqueuosine reductase (EC 1.17.99.6). Genes: queG (SINU_12575, A0A0U1QLE6)
  epoxyqueuosine(34) in tRNA + AH2 = queuosine(34) in tRNA + A + H2O [RHEA:32159]
